A KEGG organism pathway
Organism: Paenibacillus albus (Prokaryotes > Bacteria > Bacilli > Paenibacillus)
Derived from the reference map by orthology, which does not show that the pathway is active here.

Reactions:
Homogentisate => 4-Maleylacetoacetate. Homogentisate + Oxygen <=> 4-Maleylacetoacetate (R02519, EC 1.13.11.5). Catalysed by homogentisate 1,2-dioxygenase: EJC50_17045.
4-Fumarylacetoacetate => Fumarate + Acetoacetate. Acetoacetate + Fumarate <=> 4-Fumarylacetoacetate + H2O (R01364, EC 3.7.1.2). Catalysed by fumarylacetoacetase: fahA (EJC50_17040).
Acrylamide => Acrylic acid. Acrylic acid + Ammonia <=> Acrylamide + H2O (R05551, EC 3.5.1.4). Catalysed by amidase: EJC50_00050, EJC50_17970.
3-Vinylcatechol => 2-Hydroxy-6-oxoocta-2,4,7-trienoate. 3-Vinylcatechol + Oxygen <=> 2-Hydroxy-6-oxoocta-2,4,7-trienoate (R05404, EC 1.13.11.2). Catalysed by catechol 2,3-dioxygenase: EJC50_00295.
2-Phenylacetamide => Phenylacetic acid. 2-Phenylacetamide + H2O <=> Phenylacetic acid + Ammonia (R02540, EC 3.5.1.4). Catalysed by amidase: EJC50_00050, EJC50_17970.

This pathway is Styrene degradation - Paenibacillus albus.
KEGG pathway palb00643
Class: Metabolism > Xenobiotics biodegradation and metabolism
